Organism: Altererythrobacter epoxidivorans CGMCC 1.7731, genome GCF_001281485.1 (Alphaproteobacteria); 3 of 4 orthologous groups of one pathway present.

- ProB, Glutamate 5-kinase (COG0263; EC 2.7.2.11): AMC99_RS09035 (WP_061925714.1, 371 aa), AMC99_RS09865 (WP_061926104.1, 379 aa)
- ProA, Gamma-glutamyl phosphate reductase (COG0014; EC 1.2.1.41): AMC99_RS09855 (WP_061926099.1, 420 aa), AMC99_RS12620 (WP_083440170.1, 425 aa)
- ProC, Pyrroline-5-carboxylate reductase (COG0345; EC 1.5.1.2): AMC99_RS09060 (WP_232301358.1, 270 aa), AMC99_RS09860 (WP_061926101.1, 248 aa)
Not found in this genome: OCDMu (COG2423)

Pathway or system: Proline biosynthesis.
